Methylglyoxal degradation in Fusarium zealandicum

Class: Secondary metabolite metabolism. Proteins placed by automatic annotation (unreviewed entries).

Sub-pathway: (R)-lactate from methylglyoxal
Step 2 of 2: hydroxyacylglutathione hydrolase (EC 3.1.2.6). Genes: FZEAL_3024 (A0A8H4XM79)
  an S-(2-hydroxyacyl)glutathione + H2O = a 2-hydroxy carboxylate + glutathione + H(+) [RHEA:21864]

Not placed at a step:
Other members. Genes: FZEAL_5975 (A0A8H4XJ95)
